SP140
Organism: Homo sapiens
Evidence: text mining, prediction, high-throughput screens or automatic expansion of pathway diagrams; not curated as such by hand
Identifier: Q13342
Protein name: Nuclear body protein SP140

Text-mined or predicted regulation:
1. Transcription factors without a cited paper, each regulates transcription of SP140: ATF2, CREM, SOX11, STAT5A, TERF1, TERF2, ZBED1, ZNF207 [ReMap, DoRothEA confidence D]; BATF, MEF2A, MEF2C [ENCODE-distal, ReMap, DoRothEA confidence D]; BCL11A [ENCODE-distal, HOCOMOCO, ReMap, DoRothEA confidence C]; BCL3, BCLAF1, CHD2, E2F6, EBF1, EGR1, EP300, GABPA, NFKB1, POU2F2, RAD21, RFX5, RXRA, SMC3, SP1, SRF, STAT3, TBP, TCF12, WRNIP1, YY1, ZEB1 [ENCODE-distal]; CEBPA, ETS1, HNF4A, SOX2, STAT1 [PAZAR, DoRothEA confidence D]; CTCF [ENCODE-distal, PAZAR, DoRothEA confidence D]; IRF4, PAX5 [ARACNe-GTEx, ENCODE-distal, ReMap, DoRothEA confidence C]; RUNX3, SPIB, TCF7 [ARACNe-GTEx, ReMap, DoRothEA confidence C]; SPI1 [ENCODE-distal, ENCODE-proximal, PAZAR, DoRothEA confidence D]